Glutathione metabolism - Duncaniella sp. B8
KEGG pathway dun00480
Organism: Duncaniella sp. B8 (Prokaryotes > Bacteria > Bacteroidota > Duncaniella)
Genes are placed on KEGG's reference pathway by orthology. The organism may not use every step.
Class: Metabolism > Metabolism of other amino acids

## Reactions
- Cys-Gly => Glycine + L-Cysteine. Cys-Gly + H2O <=> L-Cysteine + Glycine (R00899, EC 3.4.13.-). Catalysed by dipeptidase D: FDZ78_10330.
- R-S-Cysteinylglycine => S-Substituted L-cysteine + Glycine. R-S-Cysteinylglycine + H2O <=> S-Substituted L-cysteine + Glycine (R04951, EC 3.4.13.-). Catalysed by dipeptidase D: FDZ78_10330.
